One subsystem of Path2Models BMID000000140610, a genome-scale metabolic model of Schizophyllum commune (strain H4-8 / FGSC 9210): 1 reaction and 2 genes.
The model assigns no subsystems; reactions are grouped by the KEGG pathway of their KEGG reaction, so a group may be only a fragment of its pathway. Arrows are two-way because the pipeline did not curate directions.

1. Aldehyde:NAD+ oxidoreductase, EC 1.2.1.3
   H2O + perillyl aldehyde + NAD(+) ⇌ 2 H(+) + NADH(2-) + perillate  (intracellular)
   Genes: SCHCODRAFT_02606953 or SCHCODRAFT_02622747

Subsystem: Limonene and pinene degradation